Protein neddylation in Odontophorus gujanensis

Class: Protein modification. Proteins placed by automatic annotation (unreviewed entries).

Other members. Genes: Nae1 (ODOGUJ_R00467, A0A7K9Y8T2), Uba3 (ODOGUJ_R09263, A0A7K9YXZ0)
